Organism: Solanum lycopersicum
Source: MapMan bin assignment (MapMan store resource 539)

Genes assigned to this bin (1):
- LOC101263336 (DNA mismatch repair protein MSH4)

MapMan bin: Cell division > meiotic recombination > meiotic crossover > class I interference-sensitive crossover pathway > MutS-gamma Holliday junction stabilizing heterodimer > component MSH4
Identifier: 13.3.5.1.3.1
Parent bin: Cell division > meiotic recombination > meiotic crossover > class I interference-sensitive crossover pathway > MutS-gamma Holliday junction stabilizing heterodimer
